Receptor: GPC1
Organism: Canis lupus familiaris

Ligands in cell-cell communication lists:
APP (Amyloid-beta precursor protein (Fragment)): listed by ConnectomeDB2025; inferred from the human pair; PMID 15084524
COL18A1: listed by ConnectomeDB2025; inferred from the human pair; PMID 11336704
CRIPTO: listed by ConnectomeDB2025; inferred from the human pair; PMID 12649175
LRRTM4: listed by ConnectomeDB2025; inferred from the human pair; PMID 23911103
SHH: listed by ConnectomeDB2025; inferred from the human pair; PMID 23931997
SLIT1: listed by ConnectomeDB2025; inferred from the human pair; PMID 10364234
SLIT2: listed by ConnectomeDB2025; inferred from the human pair; PMID 10364234, 11375980
VEGFA (Vascular endothelial growth factor A): listed by ConnectomeDB2025; inferred from the human pair; PMID 10196157